L-threonine biosynthesis in Maudiozyma barnettii

Class: Amino-acid biosynthesis. Proteins placed by automatic annotation (unreviewed entries).

Sub-pathway: L-threonine from L-aspartate
Step 2 of 5: aspartate-semialdehyde dehydrogenase (EC 1.2.1.11). Genes: KABA2_07S01892 (A0A8H2VHZ2)
  L-aspartate 4-semialdehyde + phosphate + NADP(+) = 4-phospho-L-aspartate + NADPH + H(+) [RHEA:24284]
Step 3 of 5: homoserine dehydrogenase (EC 1.1.1.3). Genes: KABA2_04S05984 (A0A8H2VFB5)
  L-homoserine + NADP(+) = L-aspartate 4-semialdehyde + NADPH + H(+) [RHEA:15761]
Step 4 of 5: homoserine kinase (EC 2.7.1.39). Genes: KABA2_05S04246 (A0A8H2VG06)
  L-homoserine + ATP = O-phospho-L-homoserine + ADP + H(+) [RHEA:13985]
Step 5 of 5: threonine synthase (EC 4.2.3.1). Genes: KABA2_01S09922 (A0A8H2ZFE5)
  O-phospho-L-homoserine + H2O = L-threonine + phosphate [RHEA:10840]
